Secondary metabolism > phenolics > p-coumaroyl-CoA synthesis
Arabidopsis thaliana, MapMan bin assignment (Mercator4 X4, Ensembl Plants 39)

Identifier: 9.2.1
Parent bin: Secondary metabolism > phenolics
Child terms with annotated genes: Secondary metabolism > phenolics > p-coumaroyl-CoA synthesis > phenylalanine ammonia lyase (PAL) (3); Secondary metabolism > phenolics > p-coumaroyl-CoA synthesis > 4-coumarate:CoA ligase (4CL) (4)

Secondary metabolism > phenolics > p-coumaroyl-CoA synthesis > phenylalanine ammonia lyase (PAL) (3):
PAL4, PAL2, PAL3

Secondary metabolism > phenolics > p-coumaroyl-CoA synthesis > 4-coumarate:CoA ligase (4CL) (4):
- 4CL1 (4-coumarate:CoA ligase 1)
- 4CL2 (4-coumarate:CoA ligase 2)
- 4CL3 (4-coumarate:CoA ligase 3)
- 4CL5 (4-coumarate:CoA ligase 5)
